A KEGG organism pathway
Organism: Echinops telfairi (small Madagascar hedgehog) (Eukaryotes > Animals > Mammals > other Eutheria)
The steps and any description are KEGG's general ones. This genome's genes are matched to them by orthology.

[Genes]
- DNTT (101656457): DNA nucleotidylexotransferase [K00977; EC 2.7.7.31]
- CD38 (101650242): ADP-ribosyl cyclase/cyclic ADP-ribose hydrolase 1 [K01242; EC 3.2.2.6, 2.4.99.20]
- MME (101662978): neprilysin [K01389; EC 3.4.24.11]
- TNF (101654642): tumor necrosis factor [K03156]
- 101654788: complement receptor type 1-like [K04011]
- IL1A (101638698): interleukin-1 alpha [K04383]
- IL1R1 (101660872): interleukin-1 receptor type 1 isoform X1 [K04386]
- IL1R2 (101661183): interleukin-1 receptor type 2 [K04387]
- 101652025: monocyte differentiation antigen CD14-like [K04391]
- 101652337: monocyte differentiation antigen CD14-like [K04391]
- IL1B (101639333): interleukin-1 beta [K04519]
- IL6R (101661680): interleukin-6 receptor subunit alpha [K05055]
- IL11RA (101641973): interleukin-11 receptor subunit alpha isoform X1 [K05056]
- CSF3R (101655661): granulocyte colony-stimulating factor receptor [K05061]
- IL5RA (101658950): interleukin-5 receptor subunit alpha [K05067]
- IL2RA (101638943): interleukin-2 receptor subunit alpha [K05068]
- IL4R (101647853): interleukin-4 receptor subunit alpha isoform X1 [K05071]
- IL7R (101647050): interleukin-7 receptor subunit alpha [K05072]
- IL9R (101645526): interleukin-9 receptor [K05073]
- EPOR (101659086): erythropoietin receptor [K05079]
- CSF1R (101650070): macrophage colony-stimulating factor 1 receptor [K05090; EC 2.7.10.1]
- KIT (101663524): mast/stem cell growth factor receptor Kit [K05091; EC 2.7.10.1]
- FLT3 (101654556): receptor-type tyrosine-protein kinase FLT3 [K05092; EC 2.7.10.1]
- IL6 (101644240): interleukin-6 [K05405]
- 123522712: interleukin 6 [K05405]
- IL11 (101651733): interleukin-11 [K05417]
- CSF3 (101649734): granulocyte colony-stimulating factor [K05423]
- IL5 (101660295): interleukin-5 [K05428]
- IL4 (101653709): interleukin-4 [K05430]
- IL7 (101642813): interleukin-7 [K05431]
- EPO (101663716): erythropoietin [K05437]
- CSF1 (101657479): LOW QUALITY PROTEIN: macrophage colony-stimulating factor 1 [K05453]
- FLT3LG (101655782): fms-related tyrosine kinase 3 ligand [K05454]
- KITLG (101644116): kit ligand isoform X1 [K05461]
- CD44 (101655560): CD44 antigen isoform X11 [K06256]
- CD36 (101659291): platelet glycoprotein 4 [K06259]
- GP5 (101659972): platelet glycoprotein V [K06260]
- GP1BA (101652257): platelet glycoprotein Ib alpha chain [K06261]
- GP1BB (101653537): platelet glycoprotein Ib beta chain [K06262]
- GP9 (101663292): platelet glycoprotein IX [K06263]
- CD1D (101650608): antigen-presenting glycoprotein CD1d isoform X1 [K06448]
- 101651530: T-cell surface glycoprotein CD1b-like [K06448]
- 101651839: T-cell surface glycoprotein CD1a [K06448]
- 101652144: T-cell surface glycoprotein CD1b-like [K06448]
- CD1E (101652780): T-cell surface glycoprotein CD1e, membrane-associated [K06448]
- 101653615: T-cell surface glycoprotein CD1c isoform X2 [K06448]
- CD2 (101641261): T-cell surface antigen CD2 [K06449]
- CD3D (101663960): T-cell surface glycoprotein CD3 delta chain [K06450]
- CD3E (101656529): T-cell surface glycoprotein CD3 epsilon chain [K06451]
- CD3G (101663650): T-cell surface glycoprotein CD3 gamma chain [K06452]
- CD4 (101661201): T-cell surface glycoprotein CD4 [K06454]
- CD5 (101646425): T-cell surface glycoprotein CD5 [K06455]
- CD7 (123522720): T-cell antigen CD7 [K06457]
- CD8A (101643826): T-cell surface glycoprotein CD8 alpha chain [K06458]
- CD8B (101649415): T-cell surface glycoprotein CD8 beta chain [K06459]
- CD9 (101658047): CD9 antigen [K06460]
- ITGAM (101657619): integrin alpha-M [K06461]
- CD19 (101645949): B-lymphocyte antigen CD19 isoform X1 [K06465]
- MS4A1 (101643561): B-lymphocyte antigen CD20 [K06466]
- CD22 (101653311): B-cell receptor CD22 [K06467]
- FCER2 (101661161): low affinity immunoglobulin epsilon Fc receptor [K06468]
- 101643104: myeloid cell surface antigen CD33-like [K06473]
- CD34 (101655727): hematopoietic progenitor cell antigen CD34 [K06474]
- CD37 (101648889): leukocyte antigen CD37 [K06475]
- ITGA2B (101644908): LOW QUALITY PROTEIN: integrin alpha-IIb [K06476]
- ITGA1 (101651763): integrin alpha-1 [K06480]
- ITGA2 (101651459): integrin alpha-2 [K06481]
- ITGA3 (101648576): LOW QUALITY PROTEIN: integrin alpha-3 [K06482]
- ITGA4 (101640152): integrin alpha-4 [K06483]
- ITGA5 (101640652): integrin alpha-5 [K06484]
- ITGA6 (101663608): integrin alpha-6 [K06485]
- ITGB3 (101653361): integrin beta-3 [K06493]
- TFRC (101651198): transferrin receptor protein 1 [K06503]
- GYPA (123522349): glycophorin-A [K06575]
- 101638712: mamu class II histocompatibility antigen, DR alpha chain-like [K06752]
- 101639035: mamu class II histocompatibility antigen, DR alpha chain-like [K06752]
- 101651698: HLA class II histocompatibility antigen, DM beta chain [K06752]
- 101652007: HLA class II histocompatibility antigen, DM alpha chain isoform X1 [K06752]
- 101652643: HLA class II histocompatibility antigen, DO alpha chain [K06752]
- 101655267: mamu class II histocompatibility antigen, DR alpha chain-like [K06752]
- 101655577: HLA class II histocompatibility antigen, DR beta 5 chain-like [K06752]
- 123522014: HLA class II histocompatibility antigen, DO beta chain-like [K06752]
- THPO (101646517): thrombopoietin isoform X1 [K06854]
- ANPEP (101640699): aminopeptidase N [K11140; EC 3.4.11.2]

The pathway described above: Hematopoietic cell lineage - Echinops telfairi (small Madagascar hedgehog)
KEGG pathway etf04640
Class: Organismal Systems > Immune system
